A KEGG organism pathway
Organism: Myotis daubentonii (Daubenton's bat) (Eukaryotes > Animals > Mammals > Chiroptera)
Genes are placed on KEGG's reference pathway by orthology. The organism may not use every step.

Reaction sequence 1
(1) [Protein]-L-serine => (Xyl)1 (Ser)1. UDP-D-xylose + [Protein]-L-serine <=> UDP + G00154 (R05925, EC 2.4.2.26). Catalysed by protein xylosyltransferase: XYLT2 (132218831), XYLT1 (132233124).
(2) (Xyl)1 (Ser)1 => (Gal)1 (Xyl)1 (Ser)1. UDP-D-galactose + G00154 <=> UDP + G00155 (R05926, EC 2.4.1.133). Catalysed by xylosylprotein 4-beta-galactosyltransferase: B4GALT7 (132235566).
(3) (Gal)1 (Xyl)1 (Ser)1 => (Gal)2 (Xyl)1 (Ser)1. UDP-D-galactose + G00155 <=> UDP + G00156 (R05927, EC 2.4.1.134). Catalysed by galactosylxylosylprotein 3-beta-galactosyltransferase: B3GALT6 (132231808).
(4) (Gal)2 (Xyl)1 (Ser)1 => (Gal)2 (GlcA)1 (Xyl)1 (Ser)1. UDP-D-glucuronate + G00156 <=> UDP + G00157 (R05928, EC 2.4.1.135). Catalysed by galactosylgalactosylxylosylprotein 3-beta-glucuronosyltransferase 3: B3GAT3 (132241545).

Reaction sequence 2
(1) (Gal)2 (GlcA)1 (Xyl)1 (Ser)1 => (Gal)2 (GalNAc)1 (GlcA)1 (Xyl)1 (Ser)1. UDP-N-acetyl-D-galactosamine + G00157 <=> UDP + G00158 (R05929, EC 2.4.1.174). Catalysed by chondroitin sulfate N-acetylgalactosaminyltransferase 1/2: CSGALNACT2 (132214755), CSGALNACT1 (132228590).
(2) (Gal)2 (GalNAc)1 (GlcA)1 (Xyl)1 (Ser)1 => (Gal)2 (GalNAc)1 (GlcA)2 (Xyl)1 (Ser)1. UDP-D-glucuronate + G00158 <=> UDP + G00159 (R05931, EC 2.4.1.226). Catalysed by chondroitin polymerizing factor: CHPF (132238272); chondroitin polymerizing factor 2: CHPF2 (132242606); chondroitin sulfate synthase: CHSY1 (132222938), CHSY3 (132235608).
(3) (Gal)2 (GalNAc)1 (GlcA)2 (Xyl)1 (Ser)1 => (Gal)2 (GalNAc)2 (GlcA)2 (Xyl)1 (Ser)1. UDP-N-acetyl-D-galactosamine + G00159 <=> UDP + G00160 (R05932, EC 2.4.1.175). Catalysed by chondroitin polymerizing factor: CHPF; chondroitin sulfate synthase: CHSY1, CHSY3.

Further reactions
Chondroitin <=> Dermatan (R04104, EC 5.1.3.19). Catalysed by chondroitin-glucuronate 5-epimerase: DSE (132236805), DSEL (132239677).

Other genes on the map
CHST11 (132227086): (RefSeq) carbohydrate sulfotransferase 11 isoform X1 [K01017; EC 2.8.2.5]
CHST3 (132214854): (RefSeq) carbohydrate sulfotransferase 3 isoform X1 [K01020; EC 2.8.2.17]
UST (132236802): (RefSeq) uronyl 2-sulfotransferase isoform X1 [K03193; EC 2.8.2.-]
CHST12 (132236047): (RefSeq) carbohydrate sulfotransferase 12 [K04742; EC 2.8.2.5]
CHST7 (132223951): (RefSeq) carbohydrate sulfotransferase 7 [K04743; EC 2.8.2.17]
CHST13 (132239822): (RefSeq) carbohydrate sulfotransferase 13 isoform X1 [K07779; EC 2.8.2.5]
CHST14 (132239028): (RefSeq) carbohydrate sulfotransferase 14 [K08105; EC 2.8.2.35]
CHST15 (132214468): (RefSeq) carbohydrate sulfotransferase 15 [K08106; EC 2.8.2.33]

This pathway is Glycosaminoglycan biosynthesis - chondroitin sulfate / dermatan sulfate - Myotis daubentonii (Daubenton's bat).
KEGG pathway mdt00532
Class: Metabolism > Glycan biosynthesis and metabolism

Modules complete in this genome
Glycosaminoglycan biosynthesis, linkage tetrasaccharide (M00057)
Glycosaminoglycan biosynthesis, chondroitin sulfate backbone (M00058)
